# ABC transporters - Veillonella parvula
KEGG pathway vpr02010
Organism: Veillonella parvula (Prokaryotes > Bacteria > other Bacillota > Veillonella)
Derived from the reference map by orthology, which does not show that the pathway is active here.
Class: Environmental Information Processing > Membrane transport

The ATP-binding cassette (ABC) transporters form one of the largest known protein families, and are widespread in bacteria, archaea, and eukaryotes. They couple ATP hydrolysis to active transport of a wide variety of substrates such as ions, sugars, lipids, sterols, peptides, proteins, and drugs. The structure of a prokaryotic ABC transporter usually consists of three components; typically two integral membrane proteins each having six transmembrane segments, two peripheral proteins that bind and hydrolyze ATP, and a periplasmic (or lipoprotein) substrate-binding protein. Many of the genes for the three components form operons as in fact observed in many bacterial and archaeal genomes. On the other hand, in a typical eukaryotic ABC transporter, the membrane spanning protein and the ATP-binding protein are fused, forming a multi-domain protein with the membrane-spanning domain (MSD) and the nucleotide-binding domain (NBD).

[Interactions and regulation (reference wiring, genes placed by orthology)]
* L-Glutamine is linked to the complex of Vpar_0797 [glnQ] + Vpar_0796 [glnP] + Vpar_0358 [glnH]/Vpar_0795 [glnH] (relation type not given).
* Fe3+ is linked to Vpar_1202 [afuA] (relation type not given).
* Molybdate is linked to the complex of Vpar_0311 [modC] + Vpar_0310 [modB] + Vpar_0309 [modA]/Vpar_0339 [modA] (relation type not given).
* Lipopolysaccharide is linked to the complex of Vpar_0549 [lptB] + Vpar_0550 [lptG] (relation type not given).
* Betaine/Choline/L-Proline is linked to Vpar_1677 [opuC] (relation type not given).
* L-Valine/L-Leucine/L-Isoleucine is linked to the complex of Vpar_0667 [livF] + Vpar_0666 [livG] + Vpar_0665 [livM] + Vpar_0664 [livH] + Vpar_0663 [livK] (relation type not given).
* D-Methionine is linked to the complex of Vpar_0258 [metN]/Vpar_0422 [metN] + Vpar_0259 [metI]/Vpar_0423 [metI] + Vpar_0260 [metQ] group (Vpar_0260 [metQ], Vpar_0410 [metQ], Vpar_1600 [metQ], Vpar_1646 [metQ]) (relation type not given).
* Oligopeptide is linked to the complex of Vpar_0487 [oppF] + Vpar_0486 [oppD] + Vpar_0485 [oppC] + Vpar_0484 [oppB] + Vpar_0489 [oppA] (relation type not given).
* Phospholipid is linked to the complex of Vpar_0523 [mlaF] + Vpar_0522 [mlaE] + Vpar_0524 [mlaD] (relation type not given).
* Zinc cation is linked to the complex of Vpar_0239 [znuC] + Vpar_0238 [znuB] + Vpar_0240 [znuA] (relation type not given).
* Zinc cation/Manganese/Fe2+ is linked to the complex of Vpar_0201 [troB] + Vpar_0199 [troD] + Vpar_0200 [troC] + Vpar_0202 [troA] (relation type not given).
* AI-2/D-Ribose/D-Xylose is linked to the complex of Vpar_0107 [rbsA] + Vpar_0106 [rbsC] + Vpar_0105 [rbsB] (relation type not given).
* Biotin is linked to Vpar_0271 [bioY]/Vpar_0650 [bioY] (relation type not given).
* Biotin is linked to the complex of Vpar_0121 [ecfT]/Vpar_1463 [ecfT] + Vpar_0119 [ecfA1]/Vpar_1465 [ecfA1] + Vpar_0271 [bioY]/Vpar_0650 [bioY] + Vpar_0120 [ecfA2]/Vpar_1464 [ecfA2] (relation type not given).

[Genes]
* Vpar_0309: molybdenum ABC transporter, periplasmic molybdate-binding protein [K02020]
* Vpar_0339: type I restriction-modification system, M subunit [K02020]
* Vpar_0310: molybdate ABC transporter, inner membrane subunit [K02018]
* Vpar_0311: ABC transporter related protein [K02017; EC 7.3.2.5]
* Vpar_1202: extracellular solute-binding protein family 1 [K02012]
* Vpar_1677: Substrate-binding region of ABC-type glycine betaine transport system [K05845, K05846]
* Vpar_0524: Mammalian cell entry related domain protein [K02067]
* Vpar_0522: protein of unknown function DUF140 [K02066]
* Vpar_0523: ABC transporter related protein [K02065]
* Vpar_0105: periplasmic binding protein/LacI transcriptional regulator [K10439]
* Vpar_0106: inner-membrane translocator [K10440]
* Vpar_0107: ABC transporter related protein [K10441; EC 7.5.2.7]
* Vpar_0108: RbsD or FucU transport [K06726; EC 5.4.99.62]
* Vpar_0358: extracellular solute-binding protein family 3 [K10036]
* Vpar_0795: extracellular solute-binding protein family 3 [K10036]
* Vpar_0796: polar amino acid ABC transporter, inner membrane subunit [K10037]
* Vpar_0797: ABC transporter related protein [K10038; EC 7.4.2.1]
* Vpar_0663: Extracellular ligand-binding receptor [K01999]
* Vpar_0664: inner-membrane translocator [K01997]
* Vpar_0665: inner-membrane translocator [K01998]
* Vpar_0666: ABC transporter related protein [K01995]
* Vpar_0667: ABC transporter related protein [K01996]
* Vpar_0260: NLPA lipoprotein [K02073]
* Vpar_0410: lipoprotein, YaeC family [K02073]
* Vpar_1600: NLPA lipoprotein [K02073]
* Vpar_1646: lipoprotein, YaeC family [K02073]
* Vpar_0259: binding-protein-dependent transport systems inner membrane component [K02072]
* Vpar_0423: binding-protein-dependent transport systems inner membrane component [K02072]
* Vpar_0258: ABC transporter related protein [K02071]
* Vpar_0422: ABC transporter related protein [K02071]
* Vpar_0489: extracellular solute-binding protein family 5 [K15580]
* Vpar_0484: binding-protein-dependent transport systems inner membrane component [K15581]
* Vpar_0485: binding-protein-dependent transport systems inner membrane component [K15582]
* Vpar_0486: oligopeptide/dipeptide ABC transporter, ATPase subunit [K15583]
* Vpar_0487: oligopeptide/dipeptide ABC transporter, ATPase subunit [K10823]
* Vpar_0240: periplasmic solute binding protein [K09815]
* Vpar_0238: ABC-3 protein [K09816]
* Vpar_0239: ABC transporter related protein [K09817; EC 7.2.2.20]
* Vpar_0202: periplasmic solute binding protein [K11707]
* Vpar_0200: ABC-3 protein [K11708]
* Vpar_0199: ABC-3 protein [K11709]
* Vpar_0201: ABC transporter related protein [K11710; EC 7.2.2.5]
* Vpar_0271: BioY protein [K03523]
* Vpar_0650: BioY protein [K03523]
* Vpar_0121: cobalt transport protein [K16785]
* Vpar_1463: cobalt transport protein [K16785]
* Vpar_0119: ABC transporter related protein [K16786; EC 7.-.-.-]
* Vpar_1465: cobalt ABC transporter, ATPase subunit [K16786; EC 7.-.-.-]
* Vpar_0120: ABC transporter related protein [K16787; EC 7.-.-.-]
* Vpar_1464: ABC transporter related protein [K16787; EC 7.-.-.-]
* Vpar_0550: permease YjgP/YjgQ family protein [K11720]
* Vpar_0549: ABC transporter related protein [K06861; EC 7.5.2.5]
* Vpar_0808: protein of unknown function DUF214 [K09811]
* Vpar_0807: cell division ATP-binding protein FtsE [K09812]
* Vpar_0539: ABC transporter related protein [K11085; EC 7.5.2.6]
* Vpar_0893: ABC transporter related protein [K18889]
* Vpar_0894: ABC transporter related protein [K18890]
* Vpar_0479: Sigma 54 interacting domain protein [K16014]

[Compounds on the reference map, across all species]
Orthophosphate; L-Glutamate; D-Glucose; Heme; Manganese; Glycine; Zinc cation; L-Alanine; L-Lysine; L-Aspartate; Glutathione; Sulfate; L-Arginine; L-Glutamine; L-Serine; Copper; L-Ornithine; L-Phenylalanine; Urea; Nitrite; Sucrose; sn-Glycerol 3-phosphate; D-Fructose; Oligopeptide; Dipeptide; Choline; Glycerol; Biotin; D-Ribose; L-Leucine; Putrescine; L-Histidine; myo-Inositol; N-Acetyl-D-glucosamine; L-Proline; L-Amino acid; D-Mannose; Cobalt ion; D-Xylose; L-Valine; Cellobiose; L-Threonine; Maltose; Adenosine; Lactose; Nitrate; Taurine; Riboflavin; L-Arabinose; HCO3-; Nickel; Inosine; Uridine; Spermidine; Thiosulfate; Deoxyguanosine; D-Galacturonate; Lipopolysaccharide; Thiamine; Xylitol; Guanosine; Mannitol; L-Isoleucine; 5-Aminolevulinate; Pectate; Cytidine; Carnitine; L-Cystine; Raffinose; Erythritol; Deoxyuridine; Deoxyadenosine; Betaine; D-Sorbitol; D-Methionine; Phospholipid; Deoxycytidine; Choline sulfate; Cyclomaltodextrin; alpha,alpha-Trehalose; Orthophosphoric monoester; Hydroxyproline; Inositol 1-phosphate; 4-Trimethylammoniobutanoate; 4-Amino-5-hydroxymethyl-2-methylpyrimidine; Sodium cation; Cyanate; D-Allose; Phthalate; Xylobiose; Bacitracin; Chitobiose; Nopaline; D-Rhamnose; Xanthosine; Lipoprotein; Maltotriose; Maltodextrin; Oleandomycin; Isomaltotriose; Digalacturonate; 2-Aminoethylphosphonate; Galactose oligosaccharide; Methyl beta-D-galactoside; (E)-4-(Trimethylammonio)but-2-enoate; Octopine; Ciprofloxacin; Melibiose; Deoxyinosine; Vitamin B12; Fe(III)hydroxamate; Fe(III)dicitrate; Fe-enterobactin; Molybdate; Norfloxacin; Capsular polysaccharide; Lipo-oligosaccharide; Teichoic acid; Hemine; Sparfloxacin; Moxifloxacin; Polymyxin B; Colistin sulfate; Fe2+; Fe3+; Alkanesulfonate; Coelichelin; AI-2; Mannopine; Nickel(2+); N-Formyl-4-amino-5-aminomethyl-2-methylpyrimidine; alpha-1,5-L-Arabinobiose; alpha-1,5-L-Arabinotriose; alpha-1,5-L-Arabinotetraose; Aldotetraouronic acid; Tungstate; D-Galactofuranose; S-Methyl-L-cysteine; Maltotetraose
